Amino acid catabolism

Organism: Eragrostis tef
Source: Plant Reactome R-ETE-5655124; GO: amino acid catabolic process (GO:0009063)

Inferred computationally, by protein orthology, from the curated rice pathway; names of forms and residue numbers follow that pathway's proteins.

Parent pathway: Amino acid metabolism
Child pathways:
- Asparagine degradation I
- Glutamate degradation
- Lysine degradation I
- Lysine degradation II
- Phenylalanine degradation III
- Threonine degradation
- tyrosine degradation I
- Proline degradation
- Valine degradation
- Cysteine degradation

Genes (sub-pathways included) (88): Et_10A_000528, Et_10A_000858, Et_10A_000932, Et_10A_001145, Et_10A_001307, Et_10A_001383, Et_10B_003026, Et_10B_003101, Et_10B_003299, Et_10B_003496, Et_10B_004028, Et_1A_005496, Et_1A_006342, Et_1A_006771, Et_1A_006782, Et_1A_007406, Et_1A_007536, Et_1A_008444, Et_1A_008476, Et_1A_009217, Et_1B_010388, Et_1B_011625, Et_1B_011628, Et_1B_012201, Et_1B_012350, Et_1B_013259, Et_1B_013281, Et_1B_014070, Et_2A_014996, Et_2A_015251, Et_2A_016217, Et_2A_016608, Et_2A_016920, Et_2B_018986, Et_2B_019525, Et_2B_020307, Et_2B_020650, Et_2B_020956, Et_3A_024614, Et_3A_027377, Et_3A_027379, Et_3B_029001, Et_3B_029884, Et_3B_031732, Et_3B_031733, Et_4A_033109, Et_4A_035064, Et_4A_035799, Et_4B_037253, Et_4B_039917, Et_4B_040060, Et_5A_040567, Et_5A_041071, Et_5A_041074, Et_5A_041633, Et_5A_042512, Et_5B_043378, Et_5B_043768, Et_5B_043774, Et_5B_043775, Et_5B_044287, Et_5B_044386, Et_6A_046488, Et_6A_046538, Et_6A_046655, Et_6B_048498, Et_6B_049569, Et_7A_050893, Et_7A_051749, Et_7A_052072, Et_7A_052244, Et_7A_052385, Et_7A_052558, Et_7A_052641, Et_7B_053629, Et_7B_054403, Et_7B_054709, Et_7B_054859, Et_7B_055033, Et_7B_055179, Et_7B_055514, Et_7B_055988, Et_8A_057101, Et_8A_057634, Et_8B_059470, Et_8B_059993, Et_9A_061837, Et_9B_064420